# Cucsa.047510 targets

Organism: Cucumis sativus
Source: PlantRegMap
Method: promoter scan with the factor's binding motif, no further support

Genes with the motif in their promoter (280):
Cucsa.248940, Cucsa.048160, Cucsa.360710, Cucsa.319790, Cucsa.362710, Cucsa.072930, Cucsa.043630, Cucsa.212300, Cucsa.308570, Cucsa.007350, Cucsa.257030, Cucsa.293960, Cucsa.059930, Cucsa.112760, Cucsa.179880, Cucsa.129380, Cucsa.029940, Cucsa.391950, Cucsa.086250, Cucsa.155460, Cucsa.081160, Cucsa.004690, Cucsa.055410, Cucsa.176300, Cucsa.124620,
Cucsa.219180, Cucsa.176260, Cucsa.132540, Cucsa.111310, Cucsa.195650, Cucsa.320780, Cucsa.234370, Cucsa.061630, Cucsa.189430, Cucsa.362730, Cucsa.240580, Cucsa.213850, Cucsa.359440, Cucsa.022130, Cucsa.341230, Cucsa.326070, Cucsa.152980, Cucsa.365400, Cucsa.363560, Cucsa.378870, Cucsa.106060, Cucsa.160130, Cucsa.134300, Cucsa.085560, Cucsa.313610,
Cucsa.060090, Cucsa.253600, Cucsa.284370, Cucsa.307500, Cucsa.024100, Cucsa.158410, Cucsa.292640, Cucsa.251690, Cucsa.137050, Cucsa.187710, Cucsa.133380, Cucsa.114720, Cucsa.286250, Cucsa.117880, Cucsa.397620, Cucsa.397890, Cucsa.112040, Cucsa.098350, Cucsa.042040, Cucsa.013870, Cucsa.166120, Cucsa.240350, Cucsa.241930, Cucsa.099670, Cucsa.165040,
Cucsa.050810, Cucsa.113080, Cucsa.249990, Cucsa.397870, Cucsa.182150, Cucsa.104820, Cucsa.242610, Cucsa.284520, Cucsa.198460, Cucsa.306860, Cucsa.029590, Cucsa.174440, Cucsa.212990, Cucsa.048240, Cucsa.176250, Cucsa.120740, Cucsa.232450, Cucsa.322930, Cucsa.212970, Cucsa.083830, Cucsa.105490, Cucsa.167020, Cucsa.257480, Cucsa.065310, Cucsa.236500,
Cucsa.104970, Cucsa.385700, Cucsa.394430, Cucsa.385630, Cucsa.160000, Cucsa.142810, Cucsa.128560, Cucsa.378650, Cucsa.056250, Cucsa.286590, Cucsa.163150, Cucsa.338440, Cucsa.100030, Cucsa.255830, Cucsa.197760, Cucsa.201930, Cucsa.077210, Cucsa.364350, Cucsa.023230, Cucsa.218340, Cucsa.251410, Cucsa.340000, Cucsa.302660, Cucsa.112100, Cucsa.387920,
Cucsa.087680, Cucsa.281930, Cucsa.185500, Cucsa.119020, Cucsa.164290, Cucsa.283910, Cucsa.012180, Cucsa.228250, Cucsa.057880, Cucsa.119150, Cucsa.021690, Cucsa.013630, Cucsa.366460, Cucsa.055370, Cucsa.002330, Cucsa.307940, Cucsa.002600, Cucsa.166420, Cucsa.201280, Cucsa.060610, Cucsa.299580, Cucsa.172480, Cucsa.337340, Cucsa.285290, Cucsa.384970,
Cucsa.058900, Cucsa.142150, Cucsa.254060, Cucsa.103670, Cucsa.098030, Cucsa.359010, Cucsa.104050, Cucsa.254080, Cucsa.206950, Cucsa.043240, Cucsa.253750, Cucsa.089080, Cucsa.068910, Cucsa.275680, Cucsa.300720, Cucsa.161760, Cucsa.144310, Cucsa.302970, Cucsa.181940, Cucsa.349360, Cucsa.112590, Cucsa.362460, Cucsa.234810, Cucsa.321900, Cucsa.219280,
Cucsa.094440, Cucsa.130700, Cucsa.322470, Cucsa.284380, Cucsa.320810, Cucsa.284290, Cucsa.041880, Cucsa.358470, Cucsa.368500, Cucsa.097180, Cucsa.251600, Cucsa.066200, Cucsa.294210, Cucsa.356660, Cucsa.026530, Cucsa.282860, Cucsa.181100, Cucsa.323260, Cucsa.048140, Cucsa.200410, Cucsa.128330, Cucsa.251830, Cucsa.078230, Cucsa.341060, Cucsa.212280,
Cucsa.235610, Cucsa.121570, Cucsa.096660, Cucsa.312530, Cucsa.120840, Cucsa.026490, Cucsa.027780, Cucsa.072990, Cucsa.180080, Cucsa.012830, Cucsa.164810, Cucsa.321370, Cucsa.341400, Cucsa.255450, Cucsa.322080, Cucsa.395810, Cucsa.306730, Cucsa.253720, Cucsa.170060, Cucsa.104230, Cucsa.252450, Cucsa.130720, Cucsa.292700, Cucsa.310280, Cucsa.081200,
Cucsa.132800, Cucsa.083340, Cucsa.044840, Cucsa.126150, Cucsa.256000, Cucsa.088990, Cucsa.359020, Cucsa.365100, Cucsa.054550, Cucsa.249620, Cucsa.313670, Cucsa.334860, Cucsa.312980, Cucsa.096890, Cucsa.048190, Cucsa.250290, Cucsa.120360, Cucsa.286760, Cucsa.132390, Cucsa.245790, Cucsa.090950, Cucsa.241680, Cucsa.303790, Cucsa.119530, Cucsa.232790,
Cucsa.236620, Cucsa.264040, Cucsa.232580, Cucsa.292860, Cucsa.342110, Cucsa.115510, Cucsa.207280, Cucsa.095170, Cucsa.078330, Cucsa.010960, Cucsa.134690, Cucsa.298390, Cucsa.283820, Cucsa.374230, Cucsa.119080, Cucsa.160390, Cucsa.291590, Cucsa.256010, Cucsa.321830, Cucsa.075660, Cucsa.283640, Cucsa.142490, Cucsa.256180, Cucsa.275760, Cucsa.009180,
Cucsa.102340, Cucsa.258380, Cucsa.104170, Cucsa.212490, Cucsa.218210
